Transport, periplasmatic in Bacteroides coprocola M16 DSM 17136 (part 2 of 3)
Subsystem of AGORA2 Bacteroides coprocola M16 DSM 17136, a genome-scale metabolic model of Bacteroides coprocola M16 DSM 17136, version 2.01. It holds 528 reactions.

- Cytidine [extracellular space] <-> Cytidine [periplasm]. Cytidine diffusion extracellular to periplasm, no gene assigned.
- Cytidine [periplasm] + H+ [periplasm] <-> Cytidine [cytosol] + H+ [cytosol]. Cytidine Transport in via Proton Symport, Reversible, periplasmatic, no gene assigned.
- Clonazepam [extracellular space] <-> Clonazepam [periplasm]. Clonazepam diffusion extracellular to periplasm, no gene assigned.
- Clonazepam [periplasm] <-> Clonazepam [cytosol]. Clonazepam transport, reversible, hypothetical reaction, periplasmatic, no gene assigned.
- Deaminated Amiodarone Glucuronide (M14) [extracellular space] <-> Deaminated Amiodarone Glucuronide (M14) [periplasm]. Deaminated Amiodarone Glucuronide (M14) diffusion extracellular to periplasm, no gene assigned.
- Deaminated Amiodarone (M5) [extracellular space] <-> Deaminated Amiodarone (M5) [periplasm]. Deaminated Amiodarone (M5) diffusion extracellular to periplasm, no gene assigned.
- 2-deoxyadenosine [extracellular space] <-> 2-deoxyadenosine [periplasm]. 2-deoxyadenosine diffusion extracellular to periplasm, no gene assigned.
- 2-deoxyadenosine [periplasm] + H+ [periplasm] <-> 2-deoxyadenosine [cytosol] + H+ [cytosol]. deoxyadenosine transport in via proton symport reversible, periplasmatic, no gene assigned.
- Diclofenac Acyl Glucuronide [extracellular space] <-> Diclofenac Acyl Glucuronide [periplasm]. Diclofenac Acyl Glucuronide diffusion extracellular to periplasm, no gene assigned.
- Diclofenac [extracellular space] <-> Diclofenac [periplasm]. Diclofenac diffusion extracellular to periplasm, no gene assigned.
- Deoxycytidine [extracellular space] <-> Deoxycytidine [periplasm]. Deoxycytidine diffusion extracellular to periplasm, no gene assigned.
- Deoxycytidine [periplasm] + H+ [periplasm] <-> Deoxycytidine [cytosol] + H+ [cytosol]. deoxycytidine transport in via proton symport reversible, periplasmatic, no gene assigned.
- Di-N-Desethylamiodarone Glucuronide Conjugate (DDEA_Glc) [extracellular space] <-> Di-N-Desethylamiodarone Glucuronide Conjugate (DDEA_Glc) [periplasm]. Di-N-Desethylamiodarone Glucuronide Conjugate (DDEA_Glc)  diffusion extracellular to periplasm, no gene assigned.
- Di-N-Desethylamiodarone (DDEA) [extracellular space] <-> Di-N-Desethylamiodarone (DDEA) [periplasm]. Di-N-Desethylamiodarone (DDEA)  diffusion extracellular to periplasm, no gene assigned.
- Desmethylastemozole Glucuronide [extracellular space] <-> Desmethylastemozole Glucuronide [periplasm]. Desmethylastemozole Glucuronide diffusion extracellular to periplasm, no gene assigned.
- Desmethylastemizole [extracellular space] <-> Desmethylastemizole [periplasm]. Desmethylastemizole diffusion extracellular to periplasm, no gene assigned.
- Gemcitabine [extracellular space] <-> Gemcitabine [periplasm]. Gemcitabine diffusion extracellular to periplasm, no gene assigned.
- ATP [cytosol] + Gemcitabine [periplasm] + H2O [cytosol] -> ADP [cytosol] + Gemcitabine [cytosol] + H+ [cytosol] + phosphate [cytosol]. Gemcitabine (2,2-difluorodeoxycytidine) Purine nucleoside ABC transporter, periplasmatic, no gene assigned.
- 2,2-Difluorodeoxyuridine [cytosol] -> 2,2-Difluorodeoxyuridine [periplasm]. 2,2-Difluorodeoxyuridine export, periplasmatic, no gene assigned.
- 2,2-Difluorodeoxyuridine [extracellular space] <-> 2,2-Difluorodeoxyuridine [periplasm]. 2,2-Difluorodeoxyuridine diffusion extracellular to periplasm, no gene assigned.
- glycochenodeoxycholate [extracellular space] <-> glycochenodeoxycholate [periplasm]. glycochenodeoxycholate diffusion extracellular to periplasm, no gene assigned.
- Deoxyguanosine [extracellular space] <-> Deoxyguanosine [periplasm]. Deoxyguanosine diffusion extracellular to periplasm, no gene assigned.
- Deoxyguanosine [periplasm] + H+ [periplasm] -> Deoxyguanosine [cytosol] + H+ [cytosol]. deoxyguanosine transport in via proton symport, periplasmatic, no gene assigned.
- Digoxin 16-Glucuronide [extracellular space] <-> Digoxin 16-Glucuronide [periplasm]. Digoxin 16-Glucuronide diffusion extracellular to periplasm, no gene assigned.
- Digoxin [extracellular space] <-> Digoxin [periplasm]. Digoxin diffusion extracellular to periplasm, no gene assigned.
- Deoxyinosine [extracellular space] <-> Deoxyinosine [periplasm]. Deoxyinosine diffusion extracellular to periplasm, no gene assigned.
- Deoxyinosine [periplasm] + H+ [periplasm] -> Deoxyinosine [cytosol] + H+ [cytosol]. deoxyinosine transport in via proton symport, periplasmatic, no gene assigned.
- Deleobuvir Glucuronide [extracellular space] <-> Deleobuvir Glucuronide [periplasm]. Deleobuvir Glucuronide diffusion extracellular to periplasm, no gene assigned.
- Deleobuvir [extracellular space] <-> Deleobuvir [periplasm]. Deleobuvir diffusion extracellular to periplasm, no gene assigned.
- 5-O-Desmethyl Donepezil [extracellular space] <-> 5-O-Desmethyl Donepezil [periplasm]. 5-O-Desmethyl Donepezil diffusion extracellular to periplasm, no gene assigned.
- 6-O-Desmethyldonepezil [extracellular space] <-> 6-O-Desmethyldonepezil [periplasm]. 6-O-Desmethyldonepezil diffusion extracellular to periplasm, no gene assigned.
- Donepezil Metabolite M11 [extracellular space] <-> Donepezil Metabolite M11 [periplasm]. Donepezil Metabolite M11 diffusion extracellular to periplasm, no gene assigned.
- Donepezil Metabolite M12 [extracellular space] <-> Donepezil Metabolite M12 [periplasm]. Donepezil Metabolite M12 diffusion extracellular to periplasm, no gene assigned.
- Donepezil Metabolite M13 [extracellular space] <-> Donepezil Metabolite M13 [periplasm]. Donepezil Metabolite M13 diffusion extracellular to periplasm, no gene assigned.
- Donepezil Metabolite M14 [extracellular space] <-> Donepezil Metabolite M14 [periplasm]. Donepezil Metabolite M14 diffusion extracellular to periplasm, no gene assigned.
- Donepezil Metabolite M9 [extracellular space] <-> Donepezil Metabolite M9 [periplasm]. Donepezil Metabolite M9 diffusion extracellular to periplasm, no gene assigned.
- Etravarine Dihydroxylated Glucuronide [extracellular space] <-> Etravarine Dihydroxylated Glucuronide [periplasm]. Etravarine Dihydroxylated Glucuronide diffusion extracellular to periplasm, no gene assigned.
- Etravarine Dihydroxylated (M4, M5, M6) [extracellular space] <-> Etravarine Dihydroxylated (M4, M5, M6) [periplasm]. Etravarine Dihydroxylated (M4, M5, M6) diffusion extracellular to periplasm, no gene assigned.
- Dihydroxyvoriconazole Glucuronide [extracellular space] <-> Dihydroxyvoriconazole Glucuronide [periplasm]. Dihydroxyvoriconazole Glucuronide diffusion extracellular to periplasm, no gene assigned.
- Dihydroxyvoriconazole [extracellular space] <-> Dihydroxyvoriconazole [periplasm]. Dihydroxyvoriconazole diffusion extracellular to periplasm, no gene assigned.
- Deoxyuridine [extracellular space] <-> Deoxyuridine [periplasm]. Deoxyuridine diffusion extracellular to periplasm, no gene assigned.
- Deoxyuridine [periplasm] + H+ [periplasm] -> Deoxyuridine [cytosol] + H+ [cytosol]. deoxyuridine transport in via proton symport, periplasmatic, no gene assigned.
- Dextrorphan O-Glucuronide [extracellular space] <-> Dextrorphan O-Glucuronide [periplasm]. Dextrorphan O-Glucuronide diffusion extracellular to periplasm, no gene assigned.
- Dextrorphan [extracellular space] <-> Dextrorphan [periplasm]. Dextrorphan diffusion extracellular to periplasm, no gene assigned.
- Efavirenz Glucuronide [extracellular space] <-> Efavirenz Glucuronide [periplasm]. Efavirenz Glucuronide diffusion extracellular to periplasm, no gene assigned.
- Efavirenz [extracellular space] <-> Efavirenz [periplasm]. Efavirenz diffusion extracellular to periplasm, no gene assigned.
- Eltrombopag Glucuronide (M2) [extracellular space] <-> Eltrombopag Glucuronide (M2) [periplasm]. Eltrombopag Glucuronide (M2) diffusion extracellular to periplasm, no gene assigned.
- Eltrombopag M3 (Glucuronide Conjugate) [extracellular space] <-> Eltrombopag M3 (Glucuronide Conjugate) [periplasm]. Eltrombopag M3 (Glucuronide Conjugate) diffusion extracellular to periplasm, no gene assigned.
- Eltrombopag M4 (Glucuronide Conjugate) [extracellular space] <-> Eltrombopag M4 (Glucuronide Conjugate) [periplasm]. Eltrombopag M4 (Glucuronide Conjugate) diffusion extracellular to periplasm, no gene assigned.
- Eltrombopag [extracellular space] <-> Eltrombopag [periplasm]. Eltrombopag diffusion extracellular to periplasm, no gene assigned.
- 17beta-estradiol 3-glucosiduronic acid [extracellular space] <-> 17beta-estradiol 3-glucosiduronic acid [periplasm]. 17beta-estradiol 3-glucosiduronic acid diffusion extracellular to periplasm, no gene assigned.
- Estradiol c [extracellular space] <-> Estradiol c [periplasm]. estradiol diffusion extracellular to periplasm, no gene assigned.
- 16-Glucuronide-estriol [extracellular space] <-> 16-Glucuronide-estriol [periplasm]. 16-Glucuronide-estriol diffusion extracellular to periplasm, no gene assigned.
- Estriol c [extracellular space] <-> Estriol c [periplasm]. estriol diffusion extracellular to periplasm, no gene assigned.
- estrone 3-glucosiduronic acid [extracellular space] <-> estrone 3-glucosiduronic acid [periplasm]. estrone 3-glucosiduronic acid diffusion extracellular to periplasm, no gene assigned.
- Estrone cytosol [extracellular space] <-> Estrone cytosol [periplasm]. estrone diffusion extracellular to periplasm, no gene assigned.
- Ezetimibe Glucuronide [extracellular space] <-> Ezetimibe Glucuronide [periplasm]. Ezetimibe Glucuronide diffusion extracellular to periplasm, no gene assigned.
- Ezetimibe [extracellular space] <-> Ezetimibe [periplasm]. Ezetimibe diffusion extracellular to periplasm, no gene assigned.
- Fe2+ [extracellular space] <-> Fe2+ [periplasm]. Fe2+ diffusion extracellular to periplasm, no gene assigned.
- ATP [cytosol] + Fe2+ [periplasm] + H2O [cytosol] -> ADP [cytosol] + Fe2+ [cytosol] + H+ [cytosol] + phosphate [cytosol]. iron (II) transport via ABC system, periplasmatic, no gene assigned.
- Fe3+ [extracellular space] <-> Fe3+ [periplasm]. Fe3+ diffusion extracellular to periplasm, no gene assigned.
- ATP [cytosol] + Fe3+ [periplasm] + H2O [cytosol] -> ADP [cytosol] + Fe3+ [cytosol] + H+ [cytosol] + phosphate [cytosol]. iron (III) transport via ABC system, periplasmatic (EC 3.6.3.30), no gene assigned.
- Formate [extracellular space] <-> Formate [periplasm]. Formate diffusion extracellular to periplasm, no gene assigned.
- Formate [periplasm] <-> Formate [cytosol]. formate transport via diffusion, periplasmatic, no gene assigned.
- D-Fructose [extracellular space] <-> D-Fructose [periplasm]. D-Fructose diffusion extracellular to periplasm, no gene assigned.
- Fumarate [extracellular space] <-> Fumarate [periplasm]. Fumarate diffusion extracellular to periplasm, no gene assigned.
- Fumarate [periplasm] + H+ [periplasm] -> Fumarate [cytosol] + H+ [cytosol]. fumarate irreversible transport via symport, periplasmatic, no gene assigned.
- fluvstatin-glucuronide [extracellular space] <-> fluvstatin-glucuronide [periplasm]. fluvstatin-glucuronide diffusion extracellular to periplasm, no gene assigned.
- des-isopropyl-dihydro-fluvastatin-tetranor-glucuronide [extracellular space] <-> des-isopropyl-dihydro-fluvastatin-tetranor-glucuronide [periplasm]. des-isopropyl-dihydro-fluvastatin-tetranor-glucuronide diffusion extracellular to periplasm, no gene assigned.
- des-isopropyl-dihydro-fluvastatin-tetranor [extracellular space] <-> des-isopropyl-dihydro-fluvastatin-tetranor [periplasm]. des-isopropyl-dihydro-fluvastatin-tetranor diffusion extracellular to periplasm, no gene assigned.
- fluvastatin [extracellular space] <-> fluvastatin [periplasm]. fluvastatin diffusion extracellular to periplasm, no gene assigned.
- galactitol [extracellular space] <-> galactitol [periplasm]. galactitol diffusion extracellular to periplasm, no gene assigned.
- galactitol [periplasm] + Phosphoenolpyruvate [cytosol] -> Galactitol 1-phosphate [cytosol] + Pyruvate [cytosol]. Galactitol transport via PEP:Pyr PTS, periplasmatic, no gene assigned.
- D-Galacturonate [cytosol] + H+ [cytosol] <-> D-Galacturonate [periplasm] + H+ [periplasm]. galacturonate transport in via proton symport, periplasmatic, no gene assigned.
- D-Galacturonate [extracellular space] <-> D-Galacturonate [periplasm]. D-Galacturonate diffusion extracellular to periplasm, no gene assigned.
- D-Galactose [extracellular space] <-> D-Galactose [periplasm]. D-Galactose diffusion extracellular to periplasm, no gene assigned.
- D-Galactose [periplasm] <-> D-Galactose [cytosol]. Galactose Transport (Uniport), periplasmatic, no gene assigned.
- glycocholate [extracellular space] <-> glycocholate [periplasm]. Glycocholate diffusion extracellular to periplasm, no gene assigned.
- glucuronide-conjugate of 3-methoxy-acetaminophen [extracellular space] <-> glucuronide-conjugate of 3-methoxy-acetaminophen [periplasm]. glucuronide-conjugate of 3-methoxy-acetaminophen diffusion extracellular to periplasm, no gene assigned.
- D-glucuronate [extracellular space] <-> D-glucuronate [periplasm]. D-glucuronate diffusion extracellular to periplasm, no gene assigned.
- D-glucuronate [periplasm] + H+ [periplasm] <-> D-glucuronate [cytosol] + H+ [cytosol]. glucuronate transport in via proton symport, periplasmatic, no gene assigned.
- D-glucose [extracellular space] <-> D-glucose [periplasm]. D-glucose diffusion extracellular to periplasm, no gene assigned.
- ATP [cytosol] + D-glucose [periplasm] + H2O [cytosol] -> ADP [cytosol] + D-glucose [cytosol] + H+ [cytosol] + phosphate [cytosol]. D-glucose transport via ABC system, periplasmatic (EC 3.6.3.17), no gene assigned.
- Galantamine Glucuronide [extracellular space] <-> Galantamine Glucuronide [periplasm]. Galantamine Glucuronide diffusion extracellular to periplasm, no gene assigned.
- Galantamine [extracellular space] <-> Galantamine [periplasm]. Galantamine diffusion extracellular to periplasm, no gene assigned.
- Glycine [extracellular space] <-> Glycine [periplasm]. Glycine diffusion extracellular to periplasm, no gene assigned.
- Gemfibrozil 1-O-Beta-Glucuronide [extracellular space] <-> Gemfibrozil 1-O-Beta-Glucuronide [periplasm]. Gemfibrozil 1-O-Beta-Glucuronide diffusion extracellular to periplasm, no gene assigned.
- M3 Glucuronide [extracellular space] <-> M3 Glucuronide [periplasm]. M3 Glucuronide diffusion extracellular to periplasm, no gene assigned.
- Gemfibrozil M3 (Benzoic Acid Metabolite) [extracellular space] <-> Gemfibrozil M3 (Benzoic Acid Metabolite) [periplasm]. Gemfibrozil M3 (Benzoic Acid Metabolite) diffusion extracellular to periplasm, no gene assigned.
- M2 Glucuronide [extracellular space] <-> M2 Glucuronide [periplasm]. M2 Glucuronide diffusion extracellular to periplasm, no gene assigned.
- Gemfibrozil M2 (Benzyl Alcohol Metabolite) [extracellular space] <-> Gemfibrozil M2 (Benzyl Alcohol Metabolite) [periplasm]. Gemfibrozil M2 (Benzyl Alcohol Metabolite) diffusion extracellular to periplasm, no gene assigned.
- M1 Glucuronide [extracellular space] <-> M1 Glucuronide [periplasm]. M1 Glucuronide diffusion extracellular to periplasm, no gene assigned.
- Gemfibrozil M1 (4-Ring Hydroxylated Metabolite) [extracellular space] <-> Gemfibrozil M1 (4-Ring Hydroxylated Metabolite) [periplasm]. Gemfibrozil M1 (4-Ring Hydroxylated Metabolite) diffusion extracellular to periplasm, no gene assigned.
- Gemfibrozil [extracellular space] <-> Gemfibrozil [periplasm]. Gemfibrozil diffusion extracellular to periplasm, no gene assigned.
- Guanosine [extracellular space] <-> Guanosine [periplasm]. Guanosine diffusion extracellular to periplasm, no gene assigned.
- Guanosine [periplasm] + H+ [periplasm] <-> Guanosine [cytosol] + H+ [cytosol]. Guanosine Transport in via Proton Symport Reversible, periplasmatic, no gene assigned.
- glucuronide-thiomethyl-acetaminophen conjugate [extracellular space] <-> glucuronide-thiomethyl-acetaminophen conjugate [periplasm]. glucuronide-thiomethyl-acetaminophen conjugate diffusion extracellular to periplasm, no gene assigned.
- H2O [extracellular space] <-> H2O [periplasm]. Water diffusion extracellular to periplasm, no gene assigned.
- H2O [periplasm] <-> H2O [cytosol]. H2O Transport via Diffusion, periplasmatic, no gene assigned.
- Hydrogen [cytosol] <-> Hydrogen [periplasm]. hydrogen transport, periplasmatic, no gene assigned.
- Hydrogen [extracellular space] <-> Hydrogen [periplasm]. Hydrogen diffusion extracellular to periplasm, no gene assigned.
- ATP [cytosol] + H2O [cytosol] + Hg2+ [cytosol] -> ADP [cytosol] + H+ [cytosol] + Hg2+ [periplasm] + phosphate [cytosol]. Mercury (Hg+2) ABC transporter, periplasmatic, no gene assigned.
- Hg2+ [extracellular space] <-> Hg2+ [periplasm]. Hg2+ diffusion extracellular to periplasm, no gene assigned.
- Hesperetin 3,7-Diglucuronide [extracellular space] <-> Hesperetin 3,7-Diglucuronide [periplasm]. Hesperetin 3,7-Diglucuronide diffusion extracellular to periplasm, no gene assigned.
- Hesperetin 3-O-Glucuronide 7-Sulfate [extracellular space] <-> Hesperetin 3-O-Glucuronide 7-Sulfate [periplasm]. Hesperetin 3-O-Glucuronide 7-Sulfate diffusion extracellular to periplasm, no gene assigned.
- Hesperetin 3-O-Glucuronide (Aglycone Of Hesperidin) [extracellular space] <-> Hesperetin 3-O-Glucuronide (Aglycone Of Hesperidin) [periplasm]. Hesperetin 3-O-Glucuronide (Aglycone Of Hesperidin) diffusion extracellular to periplasm, no gene assigned.
- Hesperetin 3-O-Sulfate [extracellular space] <-> Hesperetin 3-O-Sulfate [periplasm]. Hesperetin 3-O-Sulfate diffusion extracellular to periplasm, no gene assigned.
- Hesperetin 7-O-Glucuronide 3-Sulfate [extracellular space] <-> Hesperetin 7-O-Glucuronide 3-Sulfate [periplasm]. Hesperetin 7-O-Glucuronide 3-Sulfate diffusion extracellular to periplasm, no gene assigned.
- Hesperetin 7-O-Glucuronide (Aglycone Of Hesperidin) [extracellular space] <-> Hesperetin 7-O-Glucuronide (Aglycone Of Hesperidin) [periplasm]. Hesperetin 7-O-Glucuronide (Aglycone Of Hesperidin) diffusion extracellular to periplasm, no gene assigned.
- Hesperetin 7-O-Sulfate [extracellular space] <-> Hesperetin 7-O-Sulfate [periplasm]. Hesperetin 7-O-Sulfate diffusion extracellular to periplasm, no gene assigned.
- Hesperetin [extracellular space] <-> Hesperetin [periplasm]. Hesperetin diffusion extracellular to periplasm, no gene assigned.
- Hypoxanthine [extracellular space] <-> Hypoxanthine [periplasm]. Hypoxanthine diffusion extracellular to periplasm, no gene assigned.
- Hypoxanthine [periplasm] -> Hypoxanthine [cytosol]. Hypoxanthine transport irreversible, periplasmatic, no gene assigned.
- H+ [extracellular space] <-> H+ [periplasm]. proton diffusion extracellular to periplasm, no gene assigned.
- ibuprofen acyl glucuronide [extracellular space] <-> ibuprofen acyl glucuronide [periplasm]. ibuprofen acyl glucuronide diffusion extracellular to periplasm, no gene assigned.
- ibuprofen-S [extracellular space] <-> ibuprofen-S [periplasm]. ibuprofen-S diffusion extracellular to periplasm, no gene assigned.
- Indomethacin Glucuronide [extracellular space] <-> Indomethacin Glucuronide [periplasm]. Indomethacin Glucuronide diffusion extracellular to periplasm, no gene assigned.
- Indomethacin [extracellular space] <-> Indomethacin [periplasm]. Indomethacin diffusion extracellular to periplasm, no gene assigned.
- Indole [extracellular space] <-> Indole [periplasm]. Indole diffusion extracellular to periplasm, no gene assigned.
- H+ [periplasm] + Indole [periplasm] <-> H+ [cytosol] + Indole [cytosol]. Indole transport via proton symport, reversible, periplasmatic, no gene assigned.
- Inosine [extracellular space] <-> Inosine [periplasm]. Inosine diffusion extracellular to periplasm, no gene assigned.
- H+ [periplasm] + Inosine [periplasm] <-> H+ [cytosol] + Inosine [cytosol]. Inosine Transport in via Proton Symport, Reversible, periplasmatic, no gene assigned.
- Indanyl Glucuronide M1 [extracellular space] <-> Indanyl Glucuronide M1 [periplasm]. Indanyl Glucuronide M1 diffusion extracellular to periplasm, no gene assigned.
- Indinavir [extracellular space] <-> Indinavir [periplasm]. Indinavir diffusion extracellular to periplasm, no gene assigned.
- Isobutyrate, 2-Methylpropanoate [extracellular space] <-> Isobutyrate, 2-Methylpropanoate [periplasm]. Isobutyrate, 2-Methylpropanoate diffusion extracellular to periplasm, no gene assigned.
- H+ [periplasm] + Isobutyrate, 2-Methylpropanoate [periplasm] <-> H+ [cytosol] + Isobutyrate, 2-Methylpropanoate [cytosol]. Isobutyrate transport via proton symport, periplasmatic, no gene assigned.
- Isocaproate [extracellular space] <-> Isocaproate [periplasm]. Isocaproate diffusion extracellular to periplasm, no gene assigned.
- H+ [periplasm] + Isocaproate [periplasm] <-> H+ [cytosol] + Isocaproate [cytosol]. Isocaproate transport via proton symport, periplasmatic, no gene assigned.
- Isosorbide 5-Mononitrate 2-Beta-D-Glucuronide [extracellular space] <-> Isosorbide 5-Mononitrate 2-Beta-D-Glucuronide [periplasm]. Isosorbide 5-Mononitrate 2-Beta-D-Glucuronide diffusion extracellular to periplasm, no gene assigned.
- Isosorbide 5-Mononitrate [extracellular space] <-> Isosorbide 5-Mononitrate [periplasm]. Isosorbide 5-Mononitrate  diffusion extracellular to periplasm, no gene assigned.
- Isovalerate, 3-Methylbutanoate [extracellular space] <-> Isovalerate, 3-Methylbutanoate [periplasm]. Isovalerate, 3-Methylbutanoate diffusion extracellular to periplasm, no gene assigned.
- H+ [periplasm] + Isovalerate, 3-Methylbutanoate [periplasm] <-> H+ [cytosol] + Isovalerate, 3-Methylbutanoate [cytosol]. Isovalerate transport via proton symport, periplasmatic, no gene assigned.
- Ketoprofen Glucuronide [extracellular space] <-> Ketoprofen Glucuronide [periplasm]. Ketoprofen Glucuronide diffusion extracellular to periplasm, no gene assigned.
- Ketoprofen (2-(3-Benzoylphenyl)Propionic Acid) [extracellular space] <-> Ketoprofen (2-(3-Benzoylphenyl)Propionic Acid) [periplasm]. Ketoprofen (2-(3-Benzoylphenyl)Propionic Acid) diffusion extracellular to periplasm, no gene assigned.
- Lactulose [extracellular space] <-> Lactulose [periplasm]. Lactulose diffusion extracellular to periplasm, no gene assigned.
- H+ [periplasm] + Lactulose [periplasm] <-> H+ [cytosol] + Lactulose [cytosol]. Lactulose transport via proton symport, periplasmatic, no gene assigned.
- D-lactate [extracellular space] <-> D-lactate [periplasm]. D-lactate diffusion extracellular to periplasm, no gene assigned.
- H+ [periplasm] + D-lactate [periplasm] <-> H+ [cytosol] + D-lactate [cytosol]. D-Lactate Transport via Proton Symport, periplasmatic, no gene assigned.
- Lactose [extracellular space] <-> Lactose [periplasm]. Lactose diffusion extracellular to periplasm, no gene assigned.
- ATP [cytosol] + H2O [cytosol] + Lactose [periplasm] -> ADP [cytosol] + H+ [cytosol] + Lactose [cytosol] + phosphate [cytosol]. lactose transport via ABC system (import), periplasmatic, no gene assigned.
- L-leucine [extracellular space] <-> L-leucine [periplasm]. L-leucine diffusion extracellular to periplasm, no gene assigned.
- H+ [periplasm] + L-leucine [periplasm] <-> H+ [cytosol] + L-leucine [cytosol]. L-leucine reversible transport via proton symport, periplasmatic, no gene assigned.
- Losartan-E3174/ losartan-M6 [extracellular space] <-> Losartan-E3174/ losartan-M6 [periplasm]. Losartan-E3174/ losartan-M6 diffusion extracellular to periplasm, no gene assigned.
- Losartan-N1-glucuronide [extracellular space] <-> Losartan-N1-glucuronide [periplasm]. Losartan-N1-glucuronide diffusion extracellular to periplasm, no gene assigned.
- Losartan-M4 (glucuronide derivative) [extracellular space] <-> Losartan-M4 (glucuronide derivative) [periplasm]. Losartan-M4 (glucuronide derivative) diffusion extracellular to periplasm, no gene assigned.
- Losartan-N2-glucuronide / Losartan-M7 [extracellular space] <-> Losartan-N2-glucuronide / Losartan-M7 [periplasm]. Losartan-N2-glucuronide / Losartan-M7 diffusion extracellular to periplasm, no gene assigned.
- Losartan [extracellular space] <-> Losartan [periplasm]. Losartan diffusion extracellular to periplasm, no gene assigned.
- L-lysine [extracellular space] <-> L-lysine [periplasm]. L-lysine diffusion extracellular to periplasm, no gene assigned.
- H+ [periplasm] + L-lysine [cytosol] <-> H+ [cytosol] + L-lysine [periplasm]. L-lysine transport out via proton antiport reversible, periplasmatic, no gene assigned.
- Maltose [extracellular space] <-> Maltose [periplasm]. Maltose diffusion extracellular to periplasm, no gene assigned.
- ATP [cytosol] + H2O [cytosol] + Maltose [periplasm] -> ADP [cytosol] + H+ [cytosol] + Maltose [cytosol] + phosphate [cytosol]. maltose transport via ABC system, periplasmatic (EC 3.6.3.19), no gene assigned.
- mannotriose (beta-1,4) [extracellular space] <-> mannotriose (beta-1,4) [periplasm]. mannotriose (beta-1,4) diffusion extracellular to periplasm, no gene assigned.
- ATP [cytosol] + H2O [cytosol] + mannotriose (beta-1,4) [periplasm] -> ADP [cytosol] + H+ [cytosol] + mannotriose (beta-1,4) [cytosol] + phosphate [cytosol]. mannotriose transport via ABC transporter, periplasmatic, no gene assigned.
- D-Mannose [extracellular space] <-> D-Mannose [periplasm]. D-Mannose diffusion extracellular to periplasm, no gene assigned.
- ATP [cytosol] + H2O [cytosol] + D-Mannose [periplasm] -> ADP [cytosol] + H+ [cytosol] + D-Mannose [cytosol] + phosphate [cytosol]. mannose transport via ABC transporter, periplasmatic, no gene assigned.
- Midazolam-Glucuronide [extracellular space] <-> Midazolam-Glucuronide [periplasm]. Midazolam-Glucuronide diffusion extracellular to periplasm, no gene assigned.
- Midazolam Glucuronide [extracellular space] <-> Midazolam Glucuronide [periplasm]. Midazolam Glucuronide diffusion extracellular to periplasm, no gene assigned.
- Midazolam [extracellular space] <-> Midazolam [periplasm]. Midazolam diffusion extracellular to periplasm, no gene assigned.
- methanol [extracellular space] <-> methanol [periplasm]. methanol diffusion extracellular to periplasm, no gene assigned.
- methanol [periplasm] <-> methanol [cytosol]. Methanol Diffusion, periplasmatic, no gene assigned.
- L-methionine [extracellular space] <-> L-methionine [periplasm]. L-methionine diffusion extracellular to periplasm, no gene assigned.
- ATP [cytosol] + H2O [cytosol] + L-methionine [periplasm] -> ADP [cytosol] + H+ [cytosol] + L-methionine [cytosol] + phosphate [cytosol]. L-methionine transport via ABC system, periplasmatic, no gene assigned.
- H+ [periplasm] + L-methionine [periplasm] <-> H+ [cytosol] + L-methionine [cytosol]. L-methionine reversible transport via proton symport, periplasmatic, no gene assigned.
- magnesium [extracellular space] <-> magnesium [periplasm]. magnesium diffusion extracellular to periplasm, no gene assigned.
- ATP [cytosol] + H2O [cytosol] + magnesium [periplasm] -> ADP [cytosol] + H+ [cytosol] + magnesium [cytosol] + phosphate [cytosol]. magnesium transport via ABC system, periplasmatic, no gene assigned.
- magnesium [cytosol] <-> magnesium [periplasm]. magnesium transport in/out via permease (no H+), periplasmatic, no gene assigned.
- Misonidazole Glucuronide [extracellular space] <-> Misonidazole Glucuronide [periplasm]. Misonidazole Glucuronide diffusion extracellular to periplasm, no gene assigned.
- Misonidazole [extracellular space] <-> Misonidazole [periplasm]. Misonidazole diffusion extracellular to periplasm, no gene assigned.
- Menaquinone 8 [cytosol] <-> Menaquinone 8 [periplasm]. Menaquinone Secretion/ Uptake (Menaquinone 8), periplasmatic, no gene assigned.
- Menaquinone 8 [extracellular space] <-> Menaquinone 8 [periplasm]. Menaquinone 8 diffusion extracellular to periplasm, no gene assigned.
- Mn2+ [extracellular space] <-> Mn2+ [periplasm]. Mn2+ diffusion extracellular to periplasm, no gene assigned.
- H+ [periplasm] + Mn2+ [periplasm] -> H+ [cytosol] + Mn2+ [cytosol]. manganese transport in via proton symport, periplasmatic, no gene assigned.
- Morphine 3-Glucuronide [extracellular space] <-> Morphine 3-Glucuronide [periplasm]. Morphine 3-Glucuronide diffusion extracellular to periplasm, no gene assigned.
- Morphine 6-Glucuronide [extracellular space] <-> Morphine 6-Glucuronide [periplasm]. Morphine 6-Glucuronide diffusion extracellular to periplasm, no gene assigned.
- Morphine [extracellular space] <-> Morphine [periplasm]. Morphine diffusion extracellular to periplasm, no gene assigned.
- Metronidazole Beta-D-Glucuronide [extracellular space] <-> Metronidazole Beta-D-Glucuronide [periplasm]. Metronidazole Beta-D-Glucuronide diffusion extracellular to periplasm, no gene assigned.
- Metronidazole [extracellular space] <-> Metronidazole [periplasm]. Metronidazole diffusion extracellular to periplasm, no gene assigned.
- Sodium [extracellular space] <-> Sodium [periplasm]. Sodium diffusion extracellular to periplasm, no gene assigned.
- H+ [cytosol] + Nicotinate [cytosol] <-> H+ [periplasm] + Nicotinate [periplasm]. Nicotinic acid transport by proton symport reversible, periplasmatic, no gene assigned.
- Nicotinate [extracellular space] <-> Nicotinate [periplasm]. Nicotinate diffusion extracellular to periplasm, no gene assigned.
- H+ [periplasm] + Sodium [cytosol] <-> H+ [cytosol] + Sodium [periplasm]. Sodium Proton Antiporter (H:Na Is 1:1), periplasmatic, no gene assigned.
- Nitrosochloramphenicol [extracellular space] <-> Nitrosochloramphenicol [periplasm]. Nitrosochloramphenicol diffusion extracellular to periplasm, no gene assigned.